C4 photosynthetic carbon assimilation cycle, PEPCK type in Hypericibacter adhaerens
Subsystem of Hypericibacter-adhaerens (paromita98/RECONSTRUCTION-OF-GENOME-SCALE-METABOLIC-MODEL), a genome-scale metabolic model of Hypericibacter adhaerens. It holds 14 reactions and 11 genes.

reaction | equation | compartment | EC | gene rule | PMID
rxn00102_c0: carbonate hydro-lyase (carbon-dioxide-forming) | H+ + H2CO3 ⇌ H2O + CO2 | cytosol | 4.2.1.1 | NZ_CP042582_1_2606575_2605394 and NZ_CP042582_1_2612794_2611769 and NZ_CP042582_1_2618575_2617184 | -
rxn00161_c0: (S)-Malate:NADP+ oxidoreductase(oxaloacetate-decarboxylating) | NADP + L-Malate → CO2 + Pyruvate + NADPH | cytosol | 1.1.1.40 | NZ_CP042582_1_2116166_2117368 or NZ_CP042582_1_4633304_4632132 or NZ_CP042582_1_5497400_5498599 | -
rxn00151_c0: ATP:pyruvate,phosphate phosphotransferase | Phosphate + Pyruvate + ATP → PPi + 2 H+ + AMP + Phosphoenolpyruvate | cytosol | 2.7.9.1 | NZ_CP042582_1_1482099_1484702 | -
rxn00247_c0: ATP:oxaloacetate carboxy-lyase (transphosphorylating;phosphoenolpyruvate-forming) | ATP + Oxaloacetate ⇌ CO2 + ADP + Phosphoenolpyruvate | cytosol | 4.1.1.49 | - | -
rxn00251_c0: phosphate:oxaloacetate carboxy-lyase (adding phosphate;phosphoenolpyruvate-forming) | H2O + CO2 + Phosphoenolpyruvate → Phosphate + H+ + Oxaloacetate | cytosol | 4.1.1.31 | - | -
rxn00162_c0: oxaloacetate carboxy-lyase (pyruvate-forming) | H+ + Oxaloacetate → CO2 + Pyruvate | cytosol | 1.1.1.40 | NZ_CP042582_1_2116166_2117368 or NZ_CP042582_1_4633304_4632132 or NZ_CP042582_1_5497400_5498599 | -
rxn00191_c0: L-Alanine:2-oxoglutarate aminotransferase | 2-Oxoglutarate + L-Alanine ⇌ Pyruvate + L-Glutamate | cytosol | 2.6.1.2 | - | -
rxn00260_c0: L-Aspartate:2-oxoglutarate aminotransferase | 2-Oxoglutarate + L-Aspartate ⇌ L-Glutamate + Oxaloacetate | cytosol | 2.6.1.1 | NZ_CP042582_1_1110880_1112058 or NZ_CP042582_1_1936858_1938024 or NZ_CP042582_1_2632796_2633956 | -
rxn00493_c0: L-Phenylalanine:2-oxoglutarate aminotransferase | 2-Oxoglutarate + L-Phenylalanine ⇌ L-Glutamate + Phenylpyruvate | cytosol | 2.6.1.1, 2.6.1.57, 2.6.1.27 | NZ_CP042582_1_1110883_1112049 or NZ_CP042582_1_1936858_1938024 or NZ_CP042582_1_2632796_2633956 | -
rxn00527_c0: L-Tyrosine:2-oxoglutarate aminotransferase | 2-Oxoglutarate + L-Tyrosine ⇌ L-Glutamate + p-hydroxyphenylpyruvate | cytosol | 2.6.1.1 | NZ_CP042582_1_1110880_1112058 or NZ_CP042582_1_1936858_1938024 or NZ_CP042582_1_2632796_2633956 | -
rxn00647_c0: L-Cysteine:2-oxoglutarate aminotransferase | 2-Oxoglutarate + L-Cysteine ⇌ L-Glutamate + Mercaptopyruvate | cytosol | 2.6.1.1 | NZ_CP042582_1_1110880_1112058 or NZ_CP042582_1_1936858_1938024 or NZ_CP042582_1_2632796_2633956 | -
rxn01757_c0: L-Cysteate:2-oxoglutarate aminotransferase | 2-Oxoglutarate + L-Cysteate ⇌ L-Glutamate + 3-Sulfopyruvate | cytosol | 2.6.1.1 | NZ_CP042582_1_1110880_1112058 or NZ_CP042582_1_1936858_1938024 or NZ_CP042582_1_2632796_2633956 | -
rxn01906_c0: 3-Sulfino-L-alanine:2-oxoglutarate aminotransferase | 2-Oxoglutarate + 3-Sulfinoalanine ⇌ L-Glutamate + 3-Sulfinopyruvate | cytosol | 2.6.1.1 | NZ_CP042582_1_1110880_1112058 or NZ_CP042582_1_1936858_1938024 or NZ_CP042582_1_2632796_2633956 | -
rxn15507_c0: L-erythro-4-Hydroxyglutamate:2-oxoglutarate aminotransferase | 2-Oxoglutarate + (2S,4R)-2-amino-4-hydroxypentanedioate ⇌ L-Glutamate + (2R)-2-hydroxy-4-oxopentanedioate | cytosol | 2.6.1.1 | NZ_CP042582_1_1110880_1112058 or NZ_CP042582_1_1936858_1938024 or NZ_CP042582_1_2632796_2633956 | -